Organism: Carpinus fangiana
Source: MapMan bin assignment (PLAZA 5.0)

NuA4 acetyltransferase complex (15):
Cfa006964, Cfa023980, Cfa002157, Cfa022451, Cfa026876, Cfa019497, Cfa018044, Cfa027305, Cfa006971, Cfa025466, Cfa023386, Cfa019499, Cfa002577, Cfa025312, Cfa015957

Acetyltransferase (1):
Cfa002158

MapMan bin: Chromatin organisation > post-translational histone modification > histone acetylation
Identifier: 12.3.1
Parent bin: Chromatin organisation > post-translational histone modification
Child terms with annotated genes: Chromatin organisation > post-translational histone modification > histone acetylation > NuA4 histone acetyltransferase complex (15); Chromatin organisation > post-translational histone modification > histone acetylation > histone acetyltransferase (HAC/HPCAT) (1)
